Benzoate degradation - Vagococcus penaei
KEGG pathway vpi00362
Organism: Vagococcus penaei (Prokaryotes > Bacteria > Bacilli > Vagococcus)
The steps and any description are KEGG's general ones. This genome's genes are matched to them by orthology.
Class: Metabolism > Xenobiotics biodegradation and metabolism

Reactions:
- Catechol => 2-Hydroxymuconate semialdehyde. Catechol + Oxygen <=> 2-Hydroxymuconate semialdehyde (R00816, EC 1.13.11.2). Catalysed by catechol 2,3-dioxygenase: BW732_09100, BW732_05715.
- 2-Hydroxymuconate <=> gamma-Oxalocrotonate (R03966, EC 5.3.2.6). Catalysed by 4-oxalocrotonate tautomerase: BW732_03135.
- Glutaryl-CoA => Crotonoyl-CoA. Glutaryl-CoA + Electron-transferring flavoprotein <=> Crotonoyl-CoA + Reduced electron-transferring flavoprotein + CO2 (R02488, EC 1.3.8.6). Catalysed by glutaryl-CoA dehydrogenase: BW732_10920, BW732_07135.
- (S)-3-Hydroxybutanoyl-CoA => Acetoacetyl-CoA. (S)-3-Hydroxybutanoyl-CoA + NADP+ <=> Acetoacetyl-CoA + NADPH + H+ (R01976, EC 1.1.1.157). Catalysed by 3-hydroxybutyryl-CoA dehydrogenase: BW732_10940, BW732_07150, BW732_04700, BW732_05375.
- Acetoacetyl-CoA => Acetyl-CoA. 2 Acetyl-CoA <=> CoA + Acetoacetyl-CoA (R00238, EC 2.3.1.9). Catalysed by acetyl-CoA C-acetyltransferase: BW732_10930, BW732_07145, BW732_04705.
- Glutaconyl-1-CoA => Crotonoyl-CoA. Glutaconyl-1-CoA <=> Crotonoyl-CoA + CO2 (R03028, EC 1.3.8.6, 7.2.4.5). Catalysed by carboxybiotin decarboxylase: BW732_10130; glutaconyl-CoA/methylmalonyl-CoA decarboxylase subunit gamma: BW732_10125.
- 3-Sulfocatechol => 2-Hydroxymuconate. 3-Sulfocatechol + Oxygen + H2O <=> 2-Hydroxymuconate + Sulfite (R07795, EC 1.13.11.2). Catalysed by catechol 2,3-dioxygenase: BW732_09100, BW732_05715.
